Organism: Pontivivens insulae. Proteins placed by automatic annotation (unreviewed entries).

Sub-pathway: iminoaspartate from L-aspartate (oxidase route)
Step 1 of 1: L-aspartate oxidase (EC 1.4.3.16). Genes: nadB (POI8812_02359, A0A2R8ACQ2)
  L-aspartate + O2 = iminosuccinate + H2O2 [RHEA:25876]

Sub-pathway: quinolinate from L-kynurenine
Step 2 of 3: kynureninase (EC 3.7.1.3). Genes: kynU (POI8812_03250, A0A2R8AFQ7)
  L-kynurenine + H2O = anthranilate + L-alanine + H(+) [RHEA:16813]
  3-hydroxy-L-kynurenine + H2O = 3-hydroxyanthranilate + L-alanine + H(+) [RHEA:25143]

Sub-pathway: nicotinate D-ribonucleotide from quinolinate
Step 1 of 1: nicotinate-nucleotide diphosphorylase (carboxylating) (EC 2.4.2.19). Genes: nadC (POI8812_00786, A0A2R8A8L6)
  nicotinate beta-D-ribonucleotide + CO2 + diphosphate = quinolinate + 5-phospho-alpha-D-ribose 1-diphosphate + 2 H(+) [RHEA:12733]

Sub-pathway: deamido-NAD(+) from nicotinate D-ribonucleotide
Step 1 of 1: nicotinate-nucleotide adenylyltransferase (EC 2.7.7.18). Genes: nadD (POI8812_03067, A0A2R8AF82)
  nicotinate beta-D-ribonucleotide + ATP + H(+) = deamido-NAD(+) + diphosphate [RHEA:22860]

Sub-pathway: NAD(+) from deamido-NAD(+) (L-Gln route)
Step 1 of 1: NAD(+) synthase (glutamine-hydrolyzing) (EC 6.3.5.1). Genes: nadE (POI8812_00794, A0A2R8A8D6)
  deamido-NAD(+) + L-glutamine + ATP + H2O = L-glutamate + AMP + diphosphate + NAD(+) + H(+) [RHEA:24384]

Not placed at a step:
Other members. Genes: nadA (POI8812_02358, A0A2R8AD79)

Pathway: NAD(+) biosynthesis (cofactor biosynthesis) in Pontivivens insulae.
